One carbon pool by folate - Cellulomonas sp. H30R-01
KEGG pathway celh00670
Organism: Cellulomonas sp. H30R-01 (Prokaryotes > Bacteria > Actinomycetota > Cellulomonas)
The steps and any description are KEGG's general ones. This genome's genes are matched to them by orthology.
Class: Metabolism > Metabolism of cofactors and vitamins

## Methionine degradation (module M00035, complete in this genome)
1. L-Methionine => S-Adenosyl-L-methionine. Orthophosphate + Diphosphate + S-Adenosyl-L-methionine <=> ATP + L-Methionine + H2O (R00177, EC 2.5.1.6). Catalysed by S-adenosylmethionine synthetase: GXP71_06750.
2. S-Adenosyl-L-methionine => S-Adenosyl-L-homocysteine. S-Adenosyl-L-methionine + DNA cytosine <=> S-Adenosyl-L-homocysteine + 5-Methylcytosine in DNA (R04858, EC 2.1.1.37). Catalysed by DNA (cytosine-5)-methyltransferase 1: GXP71_16460.
3. S-Adenosyl-L-homocysteine => L-Homocysteine. S-Adenosyl-L-homocysteine + H2O <=> Adenosine + L-Homocysteine (R00192, EC 3.13.2.1). Catalysed by adenosylhomocysteinase: GXP71_09595.
4. L-Serine + L-Homocysteine => L-Cystathionine. L-Serine + L-Homocysteine <=> L-Cystathionine + H2O (R01290, EC 4.2.1.22). Catalysed by cystathionine beta-synthase: GXP71_01010.

## C1-unit interconversion, prokaryotes (module M00140, partly present)
1. Tetrahydrofolate <=> 5,10-Methylenetetrahydrofolate. 5,10-Methylenetetrahydrofolate + Glycine + H2O <=> Tetrahydrofolate + L-Serine (R00945, EC 2.1.2.1). Catalysed by glycine hydroxymethyltransferase: GXP71_10655.
2. 5,10-Methylenetetrahydrofolate <=> 5,10-Methenyltetrahydrofolate. 5,10-Methylenetetrahydrofolate + NADP+ <=> 5,10-Methenyltetrahydrofolate + NADPH (R01220, EC 1.5.1.5). Catalysed by methylenetetrahydrofolate dehydrogenase (NADP+) / methenyltetrahydrofolate cyclohydrolase: GXP71_10650.
3. 5,10-Methenyltetrahydrofolate <=> 10-Formyltetrahydrofolate. 5,10-Methenyltetrahydrofolate + H2O <=> 10-Formyltetrahydrofolate + H+ (R01655, EC 3.5.4.9). Catalysed by methylenetetrahydrofolate dehydrogenase (NADP+) / methenyltetrahydrofolate cyclohydrolase: GXP71_10650.
4. 10-Formyltetrahydrofolate <=> Tetrahydrofolate. Reaction R00943. No gene is listed for this step.

## Further reactions
- Tetrahydrofolate <=> 5,10-Methylenetetrahydrofolate. [Protein]-S8-aminomethyldihydrolipoyllysine + Tetrahydrofolate <=> Dihydrolipoylprotein + 5,10-Methylenetetrahydrofolate + Ammonia (R04125, EC 2.1.2.10). Catalysed by glycine cleavage system T protein (aminomethyltransferase): gcvT (GXP71_15855).
- Dihydrofolate <=> Tetrahydrofolate. Tetrahydrofolate + NAD+ <=> Dihydrofolate + NADH + H+ (R00936, EC 1.5.1.3). Catalysed by dihydrofolate reductase: GXP71_04525.
- Dihydrofolate <=> Tetrahydrofolate. Tetrahydrofolate + NADP+ <=> Dihydrofolate + NADPH + H+ (R00939, EC 1.5.1.3). Catalysed by dihydrofolate reductase: GXP71_04525.
- 5,10-Methylenetetrahydrofolate <=> Tetrahydrofolate. 5,10-Methylenetetrahydrofolate + dUMP + NADPH + H+ <=> Tetrahydrofolate + dTMP + NADP+ (R06613, EC 2.1.1.148). Catalysed by thymidylate synthase (FAD): GXP71_17115.
- 5,10-Methenyltetrahydrofolate => Folinic acid. Folinic acid <=> 5,10-Methenyltetrahydrofolate + H2O (R02300, EC 2.1.2.10). Catalysed by glycine cleavage system T protein (aminomethyltransferase): gcvT.
- Folinic acid => 5,10-Methenyltetrahydrofolate. ATP + Folinic acid + H+ <=> ADP + Orthophosphate + 5,10-Methenyltetrahydrofolate (R02301, EC 6.3.3.2). Catalysed by 5-formyltetrahydrofolate cyclo-ligase: GXP71_00360.
- 5,10-Methenyltetrahydrofolate => Tetrahydrofolate. 5'-Phosphoribosylglycinamide + 5,10-Methenyltetrahydrofolate + H2O <=> 5'-Phosphoribosyl-N-formylglycinamide + Tetrahydrofolate (R04326, EC 2.1.2.2). Catalysed by phosphoribosylglycinamide formyltransferase 1: GXP71_10755.
- 10-Formyltetrahydrofolate => Tetrahydrofolate. 10-Formyltetrahydrofolate + H2O <=> Formate + Tetrahydrofolate (R00944, EC 3.5.1.10). Catalysed by formyltetrahydrofolate deformylase: purU (GXP71_10695).
- 10-Formyltetrahydrofolate <=> Tetrahydrofolate. 10-Formyltetrahydrofolate + 5'-Phosphoribosylglycinamide <=> Tetrahydrofolate + 5'-Phosphoribosyl-N-formylglycinamide (R04325, EC 2.1.2.2). Catalysed by phosphoribosylglycinamide formyltransferase 1: GXP71_10755.
- 10-Formyltetrahydrofolate <=> Tetrahydrofolate. 10-Formyltetrahydrofolate + 1-(5'-Phosphoribosyl)-5-amino-4-imidazolecarboxamide <=> Tetrahydrofolate + 1-(5'-Phosphoribosyl)-5-formamido-4-imidazolecarboxamide (R04560, EC 2.1.2.3). Catalysed by phosphoribosylaminoimidazolecarboxamide formyltransferase / IMP cyclohydrolase: purH (GXP71_10750).
- Folate => Tetrahydrofolate. Tetrahydrofolate + 2 NAD+ <=> Folate + 2 NADH + 2 H+ (R00937, EC 1.5.1.3). Catalysed by dihydrofolate reductase: GXP71_04525.
- Folate => Tetrahydrofolate. Tetrahydrofolate + 2 NADP+ <=> Folate + 2 NADPH + 2 H+ (R00940, EC 1.5.1.3). Catalysed by dihydrofolate reductase: GXP71_04525.
- Folate <=> Dihydrofolate. Dihydrofolate + NAD+ <=> Folate + NADH + H+ (R02235, EC 1.5.1.3). Catalysed by dihydrofolate reductase: GXP71_04525.
- Folate <=> Dihydrofolate. Dihydrofolate + NADP+ <=> Folate + NADPH + H+ (R02236, EC 1.5.1.3). Catalysed by dihydrofolate reductase: GXP71_04525.

## Other genes on the map
- gcvP (GXP71_15860): aminomethyl-transferring glycine dehydrogenase [K00281; EC 1.4.4.2]
- lpdA (GXP71_07920): dihydrolipoyl dehydrogenase [K00382; EC 1.8.1.4]
- gcvH (GXP71_15850): glycine cleavage system protein GcvH [K02437]

## Modules complete in this genome
- Methionine degradation (M00035)
- Glycine cleavage system (M00621)
